One subsystem of Chlorella Ohadii GEM (fayazsoleymani/c_ohadii_GEM), a genome-scale metabolic model of Chlorella ohadii: 3 reactions and 3 genes.

1. serine hydroxymethyltransferase;5,10-methylenetetrahydrofolate:glycine hydroxymethyltransferase_cytoplasm
   L-serine + THF-GLU-N → glycine + METHYLENE-THF-GLU-N + H2O  (cytoplasm)
   Genes: KAI7844416.1 or KAI7836287.1 Closed in the default model.

2. serine hydroxymethyltransferase;5,10-methylenetetrahydrofolate:glycine hydroxymethyltransferase, EC 2.1.2.1
   glycine + H2O + METHYLENE-THF-GLU-N → THF-GLU-N + L-serine  (mitochondrion)
   Genes: KAI7844416.1 or (KAI7836287.1 and KAI7846072.1)
   KEGG R00945

3. serine hydroxymethyltransferase;5,10-methylenetetrahydrofolate:glycine hydroxymethyltransferase
   THF-GLU-N + L-serine → glycine + H2O + METHYLENE-THF-GLU-N  (mitochondrion)
   Genes: KAI7844416.1 or (KAI7836287.1 and KAI7846072.1) Closed in the default model.

Genes: KAI7844416.1, KAI7836287.1, KAI7846072.1

Subsystem: glycine biosynthesis I